One subsystem of EMBL GEMs Alteromonas macleodii ATCC 27126, a genome-scale metabolic model of Alteromonas macleodii ATCC 27126: 77 reactions and 5 genes.
The model file names no subsystems; reactions are grouped by the subsystem or pathway that their identifiers have in BiGG, VMH, KEGG or MetaCyc, so a group may be only a fragment of its pathway.

- (S)-Propane-1,2-diol [extracellular space] <=> (S)-Propane-1,2-diol [periplasm]. (S)-Propane-1,2-diol transport via diffusion (extracellular to periplasm), no gene assigned.
- L-alanine-D-glutamate-meso-2,6-diaminoheptanedioate-D-alanine [extracellular space] <=> L-alanine-D-glutamate-meso-2,6-diaminoheptanedioate-D-alanine [periplasm]. LalaDgluMdapDala (pentapeptide) transport via diffusion (extracellular to periplasm), no gene assigned.
- Acetoacetate [extracellular space] <=> Acetoacetate [periplasm]. Acetoacetate transport via diffusion (extracellular to periplasm), no gene assigned.
- Acetate [extracellular space] <=> Acetate [periplasm]. Acetate transport via diffusion (extracellular to periplasm), encoded by VYL93_RS14215.
- Adenine [extracellular space] <=> Adenine [periplasm]. Adenine transport via diffusion (extracellular to periplasm), no gene assigned.
- D-Alanyl-D-alanine [extracellular space] <=> D-Alanyl-D-alanine [periplasm]. D-alanyl-D-alanine (DalaDala) transport via diffusion (extracellular to periplasm), no gene assigned.
- L-Alanine [extracellular space] <=> L-Alanine [periplasm]. L-alanine transport via diffusion (extracellular to periplasm), no gene assigned.
- Arsenite [extracellular space] <=> Arsenite [periplasm]. Arsenite transport via diffusion (extracellular to periplasm), no gene assigned.
- Butyrate (n-C4:0) [extracellular space] <=> Butyrate (n-C4:0) [periplasm]. Butyrate transport via diffusion (extracellular to periplasm), encoded by VYL93_RS14215.
- Calcium [extracellular space] <=> Calcium [periplasm]. Calcium (Ca+2) transport via diffusion (extracellular to periplasm) (EC 3.6.3.8), encoded by VYL93_RS14215.
- Cadmium [extracellular space] <=> Cadmium [periplasm]. Cadmium (Cd+2) transport via diffusion (extracellular to periplasm), encoded by VYL93_RS14215.
- Cellobiose [extracellular space] <=> Cellobiose [periplasm]. Cellobiose transport transport via diffusion extracellular to periplasm, encoded by VYL93_RS13540.
- Cellobiose [periplasm] => Cellobiose [cytosol]. Cellobiose transport via permease, no gene assigned.
- Chloride [extracellular space] <=> Chloride [periplasm]. Chloride (Cl-1) transport via diffusion (extracellular to periplasm), encoded by VYL93_RS14215.
- Chloramphenicol [extracellular space] <=> Chloramphenicol [periplasm]. Chloramphenicol transport via diffusion (extracellular to periplasm), no gene assigned.
- CO2 [extracellular space] <=> CO2 [periplasm]. CO2 transport via diffusion (extracellular to periplasm), encoded by VYL93_RS14215.
- Co2+ [extracellular space] <=> Co2+ [periplasm]. Cobalt (Co+2) transport via diffusion (extracellular to periplasm), encoded by VYL93_RS14215.
- Cu2+ [extracellular space] <=> Cu2+ [periplasm]. Copper (Cu+2) transport via diffusion (extracellular to periplasm), encoded by VYL93_RS14215.
- L-Cysteine [extracellular space] <=> L-Cysteine [periplasm]. L-cysteine transport via diffusion (extracellular to periplasm), no gene assigned.
- D Arabinose [extracellular space] <=> D Arabinose [periplasm]. D-arabinose transport via diffusion (extracellular to periplasm), encoded by VYL93_RS13540.
- Decanoate (n-C10:0) [extracellular space] <=> Decanoate (n-C10:0) [periplasm]. Decanoate transport via diffusion (extracellular to periplasm), no gene assigned.
- Doxorubicin [extracellular space] <=> Doxorubicin [periplasm]. Doxorubicin transport via diffusion (extracellular to periplasm), no gene assigned.
- Ethanolamine [extracellular space] <=> Ethanolamine [periplasm]. Ethanolamine transport via diffusion (extracellular), no gene assigned.
- Ethanol [extracellular space] <=> Ethanol [periplasm]. Ethanol transport via diffusion (extracellular to periplasm), encoded by VYL93_RS14215.
- Fe2+ [extracellular space] <=> Fe2+ [periplasm]. Iron (II) transport via diffusion (extracellular to periplasm), encoded by VYL93_RS14215.
- Fe3+ [extracellular space] <=> Fe3+ [periplasm]. Iron (III) transport via diffusion (extracellular to periplasm), encoded by VYL93_RS14215.
- Formate [extracellular space] <=> Formate [periplasm]. Formate transport via diffusion (extracellular to periplasm), encoded by VYL93_RS14215.
- L-Fucose [extracellular space] <=> L-Fucose [periplasm]. L-fucose transport via diffusion (extracellular to periplasm), no gene assigned.
- Fusidic acid [extracellular space] <=> Fusidic acid [periplasm]. Fusidic acid transport via diffusion (extracellular to periplasm), no gene assigned.
- Sn-Glycero-3-phosphocholine [extracellular space] <=> Sn-Glycero-3-phosphocholine [periplasm]. Glycero-3-phosphocholine transport via diffusion (extracellular to periplasm), no gene assigned.
- Glycerophosphoglycerol [extracellular space] <=> Glycerophosphoglycerol [periplasm]. Glycerophoglycerol transport via diffusion (extracellular to periplasm), no gene assigned.
- Sn-Glycero-3-phospho-1-inositol [extracellular space] <=> Sn-Glycero-3-phospho-1-inositol [periplasm]. Glycero-3-phospho-1-inositol transport via diffusion (extracellular to periplasm), no gene assigned.
- Glycerophosphoserine [extracellular space] <=> Glycerophosphoserine [periplasm]. Glycerophosphserine transport via diffusion (extracellular to periplasm), no gene assigned.
- D-Galacturonate [extracellular space] <=> D-Galacturonate [periplasm]. D-galacturonate transport via diffusion (extracellular to periplasm), encoded by VYL93_RS14215.
- D-Glucose [extracellular space] <=> D-Glucose [periplasm]. Glucose transport via diffusion (extracellular to periplasm), encoded by VYL93_RS17155.
- D-Glucuronate [extracellular space] <=> D-Glucuronate [periplasm]. D-glucuronat transport via diffusion (extracellular to periplasm), encoded by VYL93_RS14215.
- L-Glutamine [extracellular space] <=> L-Glutamine [periplasm]. L-glutamine transport via diffusion (extracellular to periplasm), no gene assigned.
- D-Glyceraldehyde [extracellular space] <=> D-Glyceraldehyde [periplasm]. Glyceraldehyde transport via diffusion (extracellular to periplasm), no gene assigned.
- Glycerol [extracellular space] <=> Glycerol [periplasm]. Glycerol transport via diffusion (extracellular to periplasm), encoded by VYL93_RS14215 or VYL93_RS17155.
- Glycine [extracellular space] <=> Glycine [periplasm]. Glycine transport via diffusion (extracellular to periplasm), no gene assigned.
- H2O [extracellular space] <=> H2O [periplasm]. H2O transport via diffusion (extracellular to periplasm), encoded by VYL93_RS07710 or pal or VYL93_RS14215 (can also be spontaneous).
- Hydrogen sulfide [extracellular space] <=> Hydrogen sulfide [periplasm]. H2s transport via diffusion (extracellular to periplasm), no gene assigned.
- H2 [extracellular space] <=> H2 [periplasm]. Hydrogen transport via diffusion (extracellular to periplasm), encoded by VYL93_RS14215.
- H+ [extracellular space] <=> H+ [periplasm]. Proton transport via diffusion (extracellular to periplasm), encoded by VYL93_RS14215.
- Hypoxanthine [extracellular space] <=> Hypoxanthine [periplasm]. Hypoxanthine transport via diffusion (extracellular to periplasm), encoded by VYL93_RS14215.
- L-Idonate [extracellular space] <=> L-Idonate [periplasm]. L-idonate transport via diffusion (extracellular to periplasm), no gene assigned.
- L-Isoleucine [extracellular space] <=> L-Isoleucine [periplasm]. L-isoleucine transport via diffusion (extracellular to periplasm), encoded by VYL93_RS14215.
- Potassium [extracellular space] <=> Potassium [periplasm]. Potassium transport via diffusion (extracellular to periplasm), encoded by VYL93_RS14215.
- L-Leucine [extracellular space] <=> L-Leucine [periplasm]. L-leucine transport via diffusion (extracellular to periplasm), encoded by VYL93_RS14215.
- L-Lysine [extracellular space] <=> L-Lysine [periplasm]. L-lysine transport via diffusion (extracellular to periplasm), encoded by VYL93_RS14215.
- Methanol [extracellular space] <=> Methanol [periplasm]. Methanol transport via diffusion (extracellular to periplasm), encoded by VYL93_RS14215.
- Magnesium [extracellular space] <=> Magnesium [periplasm]. Magnesium (Mg+2) transport via diffusion (extracellular to periplasm), encoded by VYL93_RS14215.
- Minocycline [extracellular space] <=> Minocycline [periplasm]. Minocycline transport via diffusion (extracellular to periplasm), no gene assigned.
- Mn2+ [extracellular space] <=> Mn2+ [periplasm]. Manganese (Mn+2) transport via diffusion (extracellular to periplasm), encoded by VYL93_RS14215.
- Molybdate [extracellular space] <=> Molybdate [periplasm]. Molybdate transport via diffusion (extracellular to periplasm), encoded by VYL93_RS14215.
- Sodium [extracellular space] <=> Sodium [periplasm]. Sodium transport via diffusion (extracellular to periplasm), encoded by VYL93_RS14215.
- Ammonium [extracellular space] <=> Ammonium [periplasm]. Ammonia transport via diffusion (extracellular to periplasm), encoded by VYL93_RS14215 (can also be spontaneous).
- Nickel [extracellular space] <=> Nickel [periplasm]. Nickel transport via diffusion (extracellular to periplasm), encoded by VYL93_RS14215.
- Nitrite [extracellular space] <=> Nitrite [periplasm]. Nitrite transport via diffusion (extracellular to periplasm), encoded by VYL93_RS14215.
- Nitrate [extracellular space] <=> Nitrate [periplasm]. Nitrate transport via diffusion (extracellular to periplasm), encoded by VYL93_RS14215.
- Octanoate (n-C8:0) [extracellular space] <=> Octanoate (n-C8:0) [periplasm]. Octanoate transport via diffusion (extracellular to periplasm), no gene assigned.
- Phosphate [extracellular space] <=> Phosphate [periplasm]. Phosphate transport via diffusion (extracellular to periplasm), encoded by VYL93_RS14215.
- Propionate (n-C3:0) [extracellular space] <=> Propionate (n-C3:0) [periplasm]. Propionate transport via diffusion, encoded by VYL93_RS14215.
- Phenylpropanoate [extracellular space] <=> Phenylpropanoate [periplasm]. 3-phenylpropionate transport via diffusion (extracellular to periplasm), no gene assigned.
- L-Prolinylglycine [extracellular space] <=> L-Prolinylglycine [periplasm]. L-Prolinylglycine transport via diffusion (extracellular to periplasm), no gene assigned.
- L-Proline [extracellular space] <=> L-Proline [periplasm]. L-proline transport via diffusion (extracellular to periplasm), no gene assigned.
- Pyruvate [extracellular space] <=> Pyruvate [periplasm]. Pyruvate transport via diffusion (extracellular to periplasm), encoded by VYL93_RS14215.
- Raffinose [extracellular space] <=> Raffinose [periplasm]. Raffinose transport transport via diffusion extracellular to periplasm, encoded by VYL93_RS13540.
- Sulfite [extracellular space] <=> Sulfite [periplasm]. Sulfite transport via diffusion (extracellular to periplasm), encoded by VYL93_RS14215.
- Sulfate [extracellular space] <=> Sulfate [periplasm]. Sulfate transport via diffusion (extracellular to periplasm), encoded by VYL93_RS14215.
- Taurine [extracellular space] <=> Taurine [periplasm]. Taurine transport via diffusion (extracellular to periplasm), encoded by VYL93_RS14215.
- Trehalose [extracellular space] <=> Trehalose [periplasm]. Trehalose transport via diffusion (extracellular to periplasm), no gene assigned.
- Thiosulfate [extracellular space] <=> Thiosulfate [periplasm]. Thiosulfate transport via diffusion (extracellular to periplasm), encoded by VYL93_RS14215.
- Tetracycline [extracellular space] <=> Tetracycline [periplasm]. Tetracycline transport via diffusion (extracellular to periplasm), no gene assigned.
- L-Valine [extracellular space] <=> L-Valine [periplasm]. L-valine transport via diffusion (extracellular to periplasm), encoded by VYL93_RS14215.
- Xanthine [extracellular space] <=> Xanthine [periplasm]. Xanthine transport via diffusion (extracellular to periplasm), no gene assigned.
- Zinc [extracellular space] <=> Zinc [periplasm]. Zinc (Zn+2) transport via diffusion (extracellular to periplasm), encoded by VYL93_RS14215.

Subsystem: Transport, Outer Membrane Porin